# Biosynthesis of unsaturated fatty acids - Pantoea phytobeneficialis
KEGG pathway ppho01040
Organism: Pantoea phytobeneficialis (Prokaryotes > Bacteria > Enterobacteria > Pantoea)
The steps and any description are KEGG's general ones. This genome's genes are matched to them by orthology.
Class: Metabolism > Lipid metabolism

## Reactions
  Palmitoyl-CoA => Hexadecanoic acid. Palmitoyl-CoA + H2O <=> CoA + Hexadecanoic acid (R01274, EC 3.1.2.2, 3.1.2.20, 3.1.2.-). Catalysed by acyl-CoA thioesterase I: CTZ24_05175; acyl-CoA thioesterase II: CTZ24_04960; acyl-CoA thioesterase: CTZ24_10975.
